One subsystem of EMBL GEMs Caldisalinibacter kiritimatiensis L21 TH D2, a genome-scale metabolic model of Caldisalinibacter kiritimatiensis L21 TH D2: 13 reactions and 12 genes.
The model file names no subsystems; reactions are grouped by the subsystem or pathway that their identifiers have in BiGG, VMH, KEGG or MetaCyc, so a group may be only a fragment of its pathway.

reaction | equation | compartment | EC | gene rule | PMID
Alanyl aminopeptidase (cys-gly) | Cys-Gly + H2O => L-Cysteine + Glycine | cytosol | 3.4.13.18 | WP_006307457.1 or WP_034429883.1 | -
Cysteine synthase  Thiosulfate | O-Acetyl-L-serine + Reduced thioredoxin + Thiosulfate <=> Acetate + L-Cysteine + H+ + Sulfite + Oxidized thioredoxin | cytosol | 2.5.1.47, 2.5.1.49, 4.2.99.8 | WP_006312087.1 | -
Cysteine Desulfhydrase | L-Cysteine + H2O => Hydrogen sulfide + Ammonium + Pyruvate | cytosol | 4.4.1.8 | WP_006313345.1 or WP_034429051.1 | -
Cysteine synthase | O-Acetyl-L-serine + Hydrogen sulfide => Acetate + L-Cysteine + H+ | cytosol | 2.5.1.65 | WP_006312087.1 | -
Cysteine desulfurase | L-Cysteine => L-Alanine + Sulfur | cytosol | - | WP_034429883.1 | -
Cysteine synthase | O-Acetyl-L-serine + Hydrogen sulfide => Acetate + L-Cysteine | cytosol | 2.5.1.47, 2.5.1.65 | WP_006312087.1 | -
Sulfate adenyltransferase | ATP + GTP + H2O + Sulfate => Adenosine 5'-phosphosulfate + GDP + Phosphate + Diphosphate | cytosol | 2.7.7.4 | WP_006317507.1 | -
Adenylyl-sulfate kinase | Adenosine 5'-phosphosulfate + ATP => ADP + H+ + 3'-Phosphoadenylyl sulfate | cytosol | 2.7.1.25 | - | -
Phosphoadenylyl-sulfate reductase (thioredoxin) | 3'-Phosphoadenylyl sulfate + Reduced thioredoxin => 2 H+ + Adenosine 3',5'-bisphosphate + Sulfite + Oxidized thioredoxin | cytosol | 1.8.4.8 | WP_006312809.1 or WP_006316660.1 | -
3',5'-bisphosphate nucleotidase | H2O + Adenosine 3',5'-bisphosphate => AMP + Phosphate | cytosol | 3.1.3.7 | WP_006310346.1 | -
Serine O-acetyltransferase | Acetyl-CoA + L-Serine <=> O-Acetyl-L-serine + CoA | cytosol | 2.3.1.30 | WP_006306530.1 or WP_006314774.1 | -
O-acetyl-L-serine sulfhydrylase | O-Acetyl-L-serine + Thiosulfate => Acetate + S-Sulfo-L-cysteine | cytosol | 2.5.1.47 | WP_006312087.1 or WP_006317419.1 | -
S-sulfo-L-cysteine sulfite lyase | 2 Reduced glutathione + S-Sulfo-L-cysteine => L-Cysteine + Oxidized glutathione + H+ + Sulfite | cytosol | - | - | -

Subsystem: Cysteine Metabolism